Polypeptide chain elongation in Streptomyces bauhiniae

Class: Protein biosynthesis. Proteins placed by automatic annotation (unreviewed entries).

Other members. Genes: efp (E5083_25585, A0A4Z1CW55)
